Pathway: Nucleotide excision repair - Kwoniella bestiolae
KEGG pathway kbi03420
Organism: Kwoniella bestiolae (Eukaryotes > Fungi > Basidiomycetes > Tremellomycetes)
Genes are placed on KEGG's reference pathway by orthology. The organism may not use every step.
Class: Genetic Information Processing > Replication and repair

## Genes
  I302_106960 (30210176): (RefSeq) uncharacterized protein [K02202; EC 2.7.11.22, 2.7.11.23]
  I302_103921 (30207025): (RefSeq) DNA polymerase epsilon catalytic subunit A [K02324; EC 2.7.7.7]
  I302_101038 (30208813): (RefSeq) DNA polymerase epsilon subunit B [K02325; EC 2.7.7.7]
  I302_104556 (30207660): (RefSeq) uncharacterized protein [K02326; EC 2.7.7.7]
  I302_103769 (30206872): (RefSeq) uncharacterized protein [K02327; EC 2.7.7.7]
  I302_105429 (30213109): DNA polymerase delta subunit 2 [K02328]
  I302_107697 (30210963): (RefSeq) uncharacterized protein [K03006; EC 2.7.7.6]
  I302_105422 (30213102): DNA-directed RNA polymerases I, II, and III subunit RPABC5 [K03007]
  I302_105144 (30212832): DNA-directed RNA polymerase II subunit RPB11 [K03008]
  I302_100851 (30208623): DNA-directed RNA polymerases I, II, and III subunit RPABC4 [K03009]
  I302_106663 (30210474): (RefSeq) uncharacterized protein [K03010; EC 2.7.7.6]
  I302_107870 (30210787): DNA-directed RNA polymerase II subunit RPB3 [K03011]
  I302_102705 (30205797): DNA-directed RNA polymerase II subunit RPB4 [K03012]
  I302_102964 (30206059): DNA-directed RNA polymerases I, II, and III subunit RPABC1 [K03013]
  I302_108897 (30212434): DNA-directed RNA polymerases I, II, and III subunit RPABC2 [K03014]
  I302_100857 (30208629): DNA-directed RNA polymerase II subunit RPB7 [K03015]
  I302_108196 (30211837): DNA-directed RNA polymerases I, II, and III subunit RPABC3 [K03016]
  I302_106275 (30209798): transcription initiation factor TFIIH subunit 1 [K03141]
  I302_108395 (30211630): transcription initiation factor TFIIH subunit 2 [K03142]
  I302_102647 (30205736): transcription initiation factor TFIIH subunit 3 [K03143]
  I302_107031 (30210103): transcription initiation factor TFIIH subunit 4 [K03144]
  I302_102481 (30205570): DNA polymerase delta subunit 3 [K03504]
  I302_101734 (30204809): DNA polymerase delta subunit 4 [K03505]
  I302_108419 (30211605): (RefSeq) uncharacterized protein [K03506; EC 2.7.7.7]
  I302_102144 (30205232): (RefSeq) uncharacterized protein [K03657; EC 5.6.2.4]
  I302_105105 (30212791): (RefSeq) RING-box protein 1A [K03868; EC 2.3.2.32]
  I302_102615 (30205702): proliferating cell nuclear antigen [K04802]
  I302_108370 (30211656): cyclin H [K06634]
  I302_106606 (30210532): replication factor A1 [K07466]
  I302_108491 (30211532): cullin 4 [K10609]
  I302_108937 (30212477): DNA damage-binding protein 1 [K10610]
  I302_105088 (30212775): replication factor A3 [K10740]
  I302_108229 (30211805): (RefSeq) uncharacterized protein [K10747; EC 6.5.1.1, 6.5.1.6, 6.5.1.7]
  I302_103926 (30207030): replication factor C subunit 1 [K10754]
  I302_102258 (30205346): replication factor C subunit 2/4 [K10755]
  I302_107567 (30211092): replication factor C subunit 2/4 [K10755]
  I302_107139 (30209994): replication factor C subunit 3/5 [K10756]
  I302_104907 (30213421): replication factor C subunit 3/5 [K10756]
  I302_106991 (30210144): xeroderma pigmentosum group C-complementing protein [K10838]
  I302_102916 (30206011): UV excision repair protein RAD23 [K10839]
  I302_101545 (30204629): CDK-activating kinase assembly factor MAT1 [K10842]
  I302_102905 (30205999): (RefSeq) uncharacterized protein [K10843; EC 5.6.2.4]
  I302_102000 (30205083): (RefSeq) uncharacterized protein [K10844; EC 5.6.2.3]
  I302_102876 (30205970): TFIIH basal transcription factor complex TTD-A subunit [K10845]
  I302_106003 (30209526): DNA excision repair protein ERCC-5 [K10846]
  I302_107346 (30211316): DNA-repair protein complementing XP-A cells [K10847]
  I302_101728 (30204803): DNA excision repair protein ERCC-4 [K10848; EC 3.1.-.-]
